Vesicle trafficking > multi-pathway trafficking regulation > target membrane fusion > regulation
Arabidopsis thaliana, MapMan bin assignment (MapMan store resource 532)

Identifier: 22.5.3.2
Parent bin: Vesicle trafficking > multi-pathway trafficking regulation > target membrane fusion
Child terms with annotated genes: Vesicle trafficking > multi-pathway trafficking regulation > target membrane fusion > regulation > regulatory protein (VPS45) (1); Vesicle trafficking > multi-pathway trafficking regulation > target membrane fusion > regulation > tethering factor (TNO1) (1); Vesicle trafficking > multi-pathway trafficking regulation > target membrane fusion > regulation > regulatory protein (TMS) (2); Vesicle trafficking > multi-pathway trafficking regulation > target membrane fusion > regulation > regulatory ATPase (NSF/SEC18) (1); Vesicle trafficking > multi-pathway trafficking regulation > target membrane fusion > regulation > regulatory protein (alpha-SNAP/SEC17) (2)

Vesicle trafficking > multi-pathway trafficking regulation > target membrane fusion > regulation > regulatory protein (VPS45) (1):
VPS45

Vesicle trafficking > multi-pathway trafficking regulation > target membrane fusion > regulation > tethering factor (TNO1) (1):
TNO1

Vesicle trafficking > multi-pathway trafficking regulation > target membrane fusion > regulation > regulatory protein (TMS) (2):
- AT5G05570 (transducin family protein / WD-40 repeat family protein)
- DAW1 (Transducin/WD40 repeat-like superfamily protein)

Vesicle trafficking > multi-pathway trafficking regulation > target membrane fusion > regulation > regulatory ATPase (NSF/SEC18) (1):
- NSF (AAA-type ATPase family protein)

Vesicle trafficking > multi-pathway trafficking regulation > target membrane fusion > regulation > regulatory protein (alpha-SNAP/SEC17) (2):
ALPHA-SNAP1, ALPHA-SNAP2
